A KEGG organism pathway
Organism: Odocoileus virginianus (white-tailed deer) (Eukaryotes > Animals > Mammals > Artiodactyla)
Derived from the reference map by orthology, which does not show that the pathway is active here.

Interactions and regulation (reference wiring, genes placed by orthology):
* RET/CCDC6 acts indirectly on HRAS/KRAS/NRAS.
* HRAS/KRAS/NRAS activates BRAF.
* BRAF activates MAP2K1/MAP2K2 by phosphorylation.
* MAP2K1/MAP2K2 activates MAPK3/MAPK1/110134021 [ERK] by phosphorylation.
* NTRK1 group (NTRK1, TPM3, TPR, TFG) acts indirectly on HRAS/KRAS/NRAS.
* PPARG/PAX8 binds RXRA/RXRB/RXRG.
* TP53 has lost its interaction with CDKN1A, GADD45B/GADD45A/GADD45G, BAX, BAK1, DDB2 and POLK.
* CTNNB1 dissociates from CDH1.
* CTNNB1 activates TCF7 group (TCF7, TCF7L1, TCF7L2, LEF1).
* TCF7 group induces expression of MYC and CCND1.

Genes:
* CTNNB1 (110144888): catenin beta 1 [K02105]
* BAX (110132352): apoptosis regulator BAX [K02159]
* TCF7 (110146932): transcription factor 7 [K02620]
* HRAS (110149624): GTPase HRas [K02833]
* NTRK1 (110148705): neurotrophic tyrosine kinase receptor type 1 [K03176; EC 2.7.10.1]
* POLK (110129507): DNA polymerase kappa [K03511; EC 2.7.7.7]
* BRAF (110140778): B-Raf proto-oncogene serine/threonine-protein kinase [K04365; EC 2.7.11.1]
* MAP2K1 (110126920): mitogen-activated protein kinase kinase 1 [K04368; EC 2.7.12.2]
* MAP2K2 (110138343): mitogen-activated protein kinase kinase 2 [K04369; EC 2.7.12.2]
* MAPK3 (110131754): mitogen-activated protein kinase 1/3 [K04371; EC 2.7.11.24]
* 110134021: mitogen-activated protein kinase 1/3 [K04371; EC 2.7.11.24]
* MAPK1 (110147721): mitogen-activated protein kinase 1/3 [K04371; EC 2.7.11.24]
* MYC (110125902): Myc proto-oncogene protein [K04377]
* GADD45B (110138327): growth arrest and DNA-damage-inducible protein [K04402]
* GADD45A (110138822): growth arrest and DNA-damage-inducible protein [K04402]
* GADD45G (110148773): growth arrest and DNA-damage-inducible protein [K04402]
* TP53 (110121763): tumor protein p53 [K04451]
* TCF7L1 (110134759): transcription factor 7-like 1 [K04490]
* TCF7L2 (110128553): transcription factor 7-like 2 [K04491]
* LEF1 (110142661): lymphoid enhancer-binding factor 1 [K04492]
* CCND1 (110141465): G1/S-specific cyclin-D1 [K04503]
* RET (110128770): proto-oncogene tyrosine-protein kinase Ret [K05126; EC 2.7.10.1]
* CDH1 (110137150): (RefSeq) cadherin-1 [K05689]
* CDKN1A (110126257): cyclin-dependent kinase inhibitor 1A [K06625]
* KRAS (110147304): GTPase KRas [K07827]
* NRAS (110126290): GTPase NRas [K07828]
* RXRA (139031270): retinoid X receptor alpha [K08524]
* RXRB (110130145): retinoid X receptor beta [K08525]
* RXRG (110132090): retinoid X receptor gamma [K08526]
* PPARG (110124204): peroxisome proliferator-activated receptor gamma [K08530]
* CCDC6 (110139355): coiled-coil domain-containing protein 6 [K09288]
* TPM3 (110133434): tropomyosin 3 [K09290]
* TPR (110136814): nucleoprotein TPR [K09291]
* TFG (110147924): protein TFG [K09292]
* PAX8 (110132567): paired box protein 8 [K09293]
* DDB2 (110123380): DNA damage-binding protein 2 [K10140]
* BAK1 (110130155): Bcl-2 homologous antagonist/killer [K14021]

This pathway is Thyroid cancer - Odocoileus virginianus (white-tailed deer).
KEGG pathway ovr05216
Class: Human Diseases > Cancer: specific types

Thyroid cancer is the most common endocrine malignancy and accounts for the majority of endocrine cancer- related deaths each year. More than 95% of thyroid carcinomas are derived from follicular cells. Their behavior varies from the indolent growing, well-differentiated papillary and follicular carcinomas (PTC and FTC, respectively) to the extremely aggressive undifferentiated carcinoma (UC). Somatic rearrangements of RET and TRK are almost exclusively found in PTC and may be found in early stages. The most distinctive molecular features of FTC are the prominence of aneuploidy and the high prevalence of RAS mutations and PAX8-PPAR{gamma} rearrangements. p53 seems to play a crucial role in the dedifferentiation process of thyroid carcinoma.
